Lipoprotein biosynthesis (N-acyl transfer) in Nocardia colli

Class: Protein modification. Proteins placed by automatic annotation (unreviewed entries).

Member: apolipoprotein N-acyltransferase (EC 2.3.1.269). Genes: lnt (F3087_26010, A0A5N0EBA3)
  N-terminal S-1,2-diacyl-sn-glyceryl-L-cysteinyl-[lipoprotein] + a glycerophospholipid = N-acyl-S-1,2-diacyl-sn-glyceryl-L-cysteinyl-[lipoprotein] + a 2-acyl-sn-glycero-3-phospholipid + H(+) [RHEA:48228]
